# Cationic antimicrobial peptide (CAMP) resistance - Pigmentiphaga aceris
KEGG pathway pacr01503
Organism: Pigmentiphaga aceris (Prokaryotes > Bacteria > Betaproteobacteria > Pigmentiphaga)
Projected from a reference pathway through KEGG orthologs, so not all of it need apply to this organism.
Class: Human Diseases > Drug resistance: antimicrobial

Cationic antimicrobial peptides (CAMPs) play an important role in host defense against microbial infection and are key components of the innate immune response. These are found among all classes of life ranging from prokaryotes to humans. In addition to the natural peptides, thousands of synthetic variants have been produced. CAMPs weaken the integrity of the bacterial inner and outer membranes and subsequently kill bacterial cells. On the other hand, bacteria have developed a number of mechanisms against CAMPs. These resistance mechanisms include decreased affinity to CAMPs by substitution of anionic cell surface constituents with cationic molecules; biosynthesis and crosslinking of cell envelope components; external trapping mechanisms that bind or neutralize the CAMPs by direct secretion of proteins, or the release of CAMPs binding molecules from the host cell surface; membrane efflux pumps; and production of peptidases.

Interactions and regulation (reference wiring, genes placed by orthology):
  Key: -> activation, -| inhibition, => induced expression, =| repressed expression, --- binding, -+- dissociation, ..> indirect effect, -/- lost interaction, ... state change.
  FXN63_08125 [prtC] -| LL-37
  FXN63_05265 [acrA]/FXN63_21395 [acrA] --- FXN63_05270 [acrB]/FXN63_21400 [acrB]
  the complex of FXN63_05265 [acrA]/FXN63_21395 [acrA] + FXN63_05270 [acrB]/FXN63_21400 [acrB] --- FXN63_22950 [tolC]
  lpxA -> KDO2-lipid A

Genes:
  FXN63_24965: phosphoethanolamine--lipid A transferase [K03760; EC 2.7.8.43]
  FXN63_08125: DUF4214 domain-containing protein [K01406; EC 3.4.24.40]
  FXN63_21055: AMIN domain-containing protein [K01448; EC 3.5.1.28]
  FXN63_09895: Do family serine endopeptidase [K04771; EC 3.4.21.107]
  FXN63_14690: Do family serine endopeptidase [K04771; EC 3.4.21.107]
  FXN63_01120: thiol:disulfide interchange protein DsbA/DsbL [K03673; EC 1.8.4.15]
  FXN63_10365: thiol:disulfide interchange protein DsbA/DsbL [K03673; EC 1.8.4.15]
  FXN63_05265: efflux RND transporter periplasmic adaptor subunit [K03585]
  FXN63_21395: efflux RND transporter periplasmic adaptor subunit [K03585]
  FXN63_05270: efflux RND transporter permease subunit [K18138]
  FXN63_21400: efflux RND transporter permease subunit [K18138]
  FXN63_22950: TolC family outer membrane protein [K12340]
  lpxA (FXN63_10795): acyl-ACP--UDP-N-acetylglucosamine O-acyltransferase [K00677; EC 2.3.1.129]
  mprF (FXN63_17740): bifunctional lysylphosphatidylglycerol flippase/synthetase MprF [K14205; EC 2.3.2.3]
